Fatty Acid Metabolism in Streptococcus macacae NCTC 11558
Subsystem of EMBL GEMs Streptococcus macacae NCTC 11558, a genome-scale metabolic model of Streptococcus macacae NCTC 11558. It holds 3 reactions.
The model file names no subsystems; reactions are grouped by the subsystem or pathway that their identifiers have in BiGG, VMH, KEGG or MetaCyc, so a group may be only a fragment of its pathway.

- ATP + 9 CoA + 7 FAD + 8 H2O + 8 NAD+ + Octadecenoate (n-C18:1) → 9 Acetyl-CoA + AMP + 7 FADH2 + 8 H+ + 8 NADH + Diphosphate in the cytosol. FAO10, no gene assigned.
- 3 H+ + Malonyl-CoA + 2 NADPH + Octadecanoate (n-C18:0) → CO2 + CoA + H2O + 2 NADP+ + Arachidic acid in the cytosol. FAS200, no gene assigned.
- H2O + Phosphatidyl 1D myo inositol → 1,2-Diacyl-sn-glycerol (dihexadecanoyl, n-C16:0) + H+ + 1D-myo-Inositol 1-phosphate in the cytosol. PLCD, no gene assigned.